# Lipid metabolism > sphingolipid metabolism > sphingolipid homeostasis > ceramidase activities > alkaline ceramidase (TOD1)

Organism: Lotus japonicus
Source: MapMan bin assignment (MapMan store resource 543)

Genes assigned to this bin (2):
- lotjagi6g1v0309300
- lotjagi4g1v0022700

Identifier: 5.4.6.1.3
Parent bin: Lipid metabolism > sphingolipid metabolism > sphingolipid homeostasis > ceramidase activities
